MapMan bin: DNA damage response > DNA damage sensing and signalling > DNA damage response regulator (SOG1)
Species: Chenopodium quinoa
Database: MapMan bin assignment (PLAZA 5.0)
Identifier: 14.1.2
Parent bin: DNA damage response > DNA damage sensing and signalling

Genes assigned to this bin (2):
- LOC110714590 (SUPPRESSOR OF GAMMA RESPONSE 1-like)
- LOC110731499 (SUPPRESSOR OF GAMMA RESPONSE 1-like)
